Butanoate metabolism in Catenibacterium sp. CAG:290 (metagenomic species pangenome msp_0281)
Subsystem of Gut microbiome atlas model msp_0281, a genome-scale metabolic model of Catenibacterium sp. CAG:290 (metagenomic species pangenome msp_0281). It holds 8 reactions.
The model file names no subsystems; reactions are grouped by the subsystem or pathway that their identifiers have in BiGG, VMH, KEGG or MetaCyc, so a group may be only a fragment of its pathway.

reaction | equation | compartment | EC | gene rule | PMID
(R)-Malate:NAD+ oxidoreductase (decarboxylating) | NAD + D-Malate <-> NADH + CO2 + Pyruvate | cytosol | 1.1.1.83 | - | -
butyraldehyde:NAD+ oxidoreductase (CoA-acetylating) | NAD + CoA + Butanal -> NADH + H+ + Butyryl-CoA | cytosol | 1.2.1.10, 1.2.1.57 | - | -
(S,S)-Butane-2,3-diol:NAD+ oxidoreductase | NADH + H+ + ACTN -> NAD + (S,S)-2,3-Butanediol | cytosol | 1.1.1.76 | - | -
rxn02527 | NADH + H+ + Butanal -> NAD + n-Butanol | cytosol | 1.1.1.- | - | -
rxn02528 | NADPH + H+ + Butanal <-> NADP + n-Butanol | cytosol | 1.1.1.- | - | -
rxn02768 | H2O + Glutaconyl-1-CoA <-> 2-Hydroxyglutaryl-CoA | cytosol | 4.2.1.- | - | -
(E)-Glutaconate CoA-transferase | Acetyl-CoA + 2-Hydroxyglutarate <-> Acetate + 2-Hydroxyglutaryl-CoA | cytosol | 2.8.3.12 | - | -
3-Butyn-1-al:NAD+ oxidoreductase | H2O + NAD + 3-Butyn-1-al -> NADH + 2 H+ + 3-Butynoate | cytosol | 1.2.1.3 | - | -